Glycogen biosynthesis in Nitrosomonas nitrosa

Class: Glycan biosynthesis. Proteins placed by automatic annotation (unreviewed entries).

Member: glucose-1-phosphate adenylyltransferase (EC 2.7.7.27). Genes: glgC (SAMN05421880_10569, A0A1I4MS48), glgC (SAMN05421880_11136, A0A1I4PHR1)
  alpha-D-glucose 1-phosphate + ATP + H(+) = ADP-alpha-D-glucose + diphosphate [RHEA:12120]
Member: starch synthase (EC 2.4.1.21). Genes: glgA (SAMN05421880_108100, A0A1I4NPN2)
  [(1->4)-alpha-D-glucosyl](n) + ADP-alpha-D-glucose = [(1->4)-alpha-D-glucosyl](n+1) + ADP + H(+) [RHEA:18189]
Other members. Genes: glgB (SAMN05421880_11137, A0A1I4PIE7)
